Glyma.13G274300 targets
Glycine max, PlantRegMap

Method: promoter scan with the factor's binding motif, no further support

Genes with the motif in their promoter (700):
Glyma.20G114600, Glyma.18G278800, Glyma.19G258400, Glyma.16G144200, Glyma.07G235400, Glyma.13G084900, Glyma.05G111900, Glyma.02G123700, Glyma.12G186000, Glyma.20G238100, Glyma.01G055500, Glyma.05G044200, Glyma.10G099600, Glyma.08G235400, Glyma.20G217700, Glyma.08G127200, Glyma.15G211500, Glyma.12G041700, Glyma.06G255800, Glyma.02G057400, Glyma.06G027400, Glyma.08G215000, Glyma.02G205600, Glyma.12G210300, Glyma.06G221800,
Glyma.01G065800, Glyma.20G048700, Glyma.18G230800, Glyma.U042800, Glyma.20G040800, Glyma.11G156200, Glyma.04G247700, Glyma.08G250900, Glyma.17G095400, Glyma.01G117200, Glyma.15G133400, Glyma.17G128700, Glyma.03G174300, Glyma.04G133400, Glyma.06G222300, Glyma.05G070700, Glyma.09G158100, Glyma.10G261800, Glyma.04G218000, Glyma.02G184500, Glyma.18G231500, Glyma.15G097300, Glyma.10G235000, Glyma.02G006300, Glyma.16G131100,
Glyma.03G251400, Glyma.02G264600, Glyma.18G015900, Glyma.10G112500, Glyma.09G096500, Glyma.17G121500, Glyma.16G133400, Glyma.01G153700, Glyma.18G189300, Glyma.20G112800, Glyma.20G166200, Glyma.20G043000, Glyma.10G078100, Glyma.09G042000, Glyma.09G087500, Glyma.07G170900, Glyma.09G028700, Glyma.03G203400, Glyma.15G061300, Glyma.05G163000, Glyma.11G015100, Glyma.09G276700, Glyma.06G159000, Glyma.15G175100, Glyma.09G104000,
Glyma.07G233500, Glyma.06G209000, Glyma.03G044300, Glyma.08G160000, Glyma.09G279500, Glyma.02G057900, Glyma.11G199900, Glyma.08G261900, Glyma.10G003000, Glyma.01G099200, Glyma.14G177400, Glyma.12G206700, Glyma.17G219900, Glyma.03G183700, Glyma.12G211300, Glyma.20G189400, Glyma.09G044900, Glyma.04G209800, Glyma.19G150600, Glyma.08G251000, Glyma.12G218000, Glyma.05G137200, Glyma.01G156800, Glyma.U010700, Glyma.13G069800,
Glyma.12G203400, Glyma.15G187800, Glyma.10G062600, Glyma.01G188900, Glyma.11G091700, Glyma.04G138900, Glyma.01G177900, Glyma.19G261800, Glyma.10G161300, Glyma.08G117800, Glyma.05G180900, Glyma.10G065000, Glyma.08G053500, Glyma.10G184000, Glyma.13G007900, Glyma.08G089500, Glyma.08G179300, Glyma.12G012200, Glyma.08G047400, Glyma.03G007700, Glyma.13G044000, Glyma.03G200000, Glyma.06G284000, Glyma.19G022700, Glyma.10G155800,
Glyma.05G071700, Glyma.15G114700, Glyma.06G269300, Glyma.20G214800, Glyma.02G192100, Glyma.12G229100, Glyma.04G013600, Glyma.04G218100, Glyma.07G251800, Glyma.13G217300, Glyma.11G077500, Glyma.14G058100, Glyma.01G040900, Glyma.03G072500, Glyma.02G241800, Glyma.14G081300, Glyma.16G096800, Glyma.10G109200, Glyma.08G144100, Glyma.11G137700, Glyma.03G028100, Glyma.11G122700, Glyma.20G081300, Glyma.01G190100, Glyma.05G147500,
Glyma.07G050000, Glyma.20G064800, Glyma.03G255000, Glyma.09G186800, Glyma.01G243900, Glyma.18G100200, Glyma.17G176300, Glyma.16G118600, Glyma.17G027100, Glyma.08G331000, Glyma.07G049800, Glyma.02G001900, Glyma.08G339900, Glyma.09G014000, Glyma.12G196400, Glyma.15G111200, Glyma.09G171000, Glyma.13G108700, Glyma.03G135500, Glyma.15G138600, Glyma.04G098800, Glyma.04G031100, Glyma.01G017900, Glyma.U032400, Glyma.01G156200,
Glyma.02G232600, Glyma.04G151600, Glyma.06G158700, Glyma.19G108500, Glyma.17G252100, Glyma.01G015200, Glyma.18G265800, Glyma.14G027600, Glyma.17G024900, Glyma.06G262600, Glyma.15G248100, Glyma.15G261400, Glyma.03G103800, Glyma.19G225700, Glyma.10G038800, Glyma.16G035700, Glyma.10G175900, Glyma.15G100100, Glyma.07G039000, Glyma.14G169300, Glyma.13G156900, Glyma.14G110600, Glyma.11G053600, Glyma.08G348900, Glyma.16G137200,
Glyma.10G081100, Glyma.05G071400, Glyma.20G117100, Glyma.01G231700, Glyma.08G351500, Glyma.04G101900, Glyma.14G216300, Glyma.10G028000, Glyma.16G073200, Glyma.20G133200, Glyma.16G155200, Glyma.U005200, Glyma.20G158500, Glyma.07G184300, Glyma.12G051400, Glyma.17G217100, Glyma.13G011000, Glyma.07G060200, Glyma.20G070600, Glyma.08G346400, Glyma.02G196600, Glyma.04G226500, Glyma.16G043700, Glyma.13G285400, Glyma.06G155300,
Glyma.18G183700, Glyma.09G023000, Glyma.13G304600, Glyma.16G119800, Glyma.06G118900, Glyma.05G214900, Glyma.04G210700, Glyma.05G176900, Glyma.15G175500, Glyma.15G174700, Glyma.07G218600, Glyma.08G334800, Glyma.15G091200, Glyma.11G233900, Glyma.09G246400, Glyma.17G034800, Glyma.02G104600, Glyma.12G122100, Glyma.08G309000, Glyma.15G187600, Glyma.18G082700, Glyma.14G129600, Glyma.17G007000, Glyma.10G141200, Glyma.12G106300,
Glyma.04G062800, Glyma.09G033900, Glyma.07G074100, Glyma.18G193500, Glyma.12G188200, Glyma.12G026100, Glyma.16G148200, Glyma.13G066300, Glyma.01G165900, Glyma.16G084100, Glyma.11G179200, Glyma.04G250800, Glyma.17G227900, Glyma.08G301200, Glyma.12G016700, Glyma.09G161300, Glyma.14G083100, Glyma.07G173400, Glyma.15G260900, Glyma.20G119800, Glyma.19G247300, Glyma.13G326600, Glyma.17G086300, Glyma.02G064600, Glyma.17G018100,
Glyma.17G051000, Glyma.04G007700, Glyma.03G109800, Glyma.11G121800, Glyma.19G254900, Glyma.01G236500, Glyma.06G104000, Glyma.19G109100, Glyma.13G369000, Glyma.06G262900, Glyma.19G034500, Glyma.03G074000, Glyma.11G038500, Glyma.02G160500, Glyma.12G164500, Glyma.10G238000, Glyma.03G261700, Glyma.05G241500, Glyma.04G165800, Glyma.08G065900, Glyma.01G041500, Glyma.13G305000, Glyma.18G015500, Glyma.16G003200, Glyma.12G050400,
Glyma.14G204000, Glyma.02G074700, Glyma.19G197600, Glyma.13G225700, Glyma.13G064600, Glyma.09G074900, Glyma.17G238700, Glyma.17G188100, Glyma.03G030200, Glyma.02G164700, Glyma.19G204700, Glyma.18G273500, Glyma.09G204400, Glyma.02G160600, Glyma.04G086900, Glyma.18G273300, Glyma.09G250800, Glyma.01G190200, Glyma.14G064700, Glyma.06G088600, Glyma.07G006800, Glyma.03G138200, Glyma.05G037000, Glyma.18G176800, Glyma.11G044000,
Glyma.05G244500, Glyma.15G004900, Glyma.09G025700, Glyma.11G200000, Glyma.13G003300, Glyma.15G044700, Glyma.08G048700, Glyma.14G221200, Glyma.18G287200, Glyma.12G185800, Glyma.02G085600, Glyma.10G231200, Glyma.06G307600, Glyma.17G152600, Glyma.03G082300, Glyma.11G167700, Glyma.08G031500, Glyma.06G301900, Glyma.16G098100, Glyma.17G130300, Glyma.09G022300, Glyma.02G140600, Glyma.08G137800, Glyma.15G175000, Glyma.13G312000,
Glyma.14G010000, Glyma.04G031200, Glyma.11G073800, Glyma.01G010300, Glyma.05G209800, Glyma.11G187100, Glyma.06G010800, Glyma.02G303700, Glyma.03G236800, Glyma.12G212500, Glyma.02G179500, Glyma.01G048700, Glyma.15G004800, Glyma.05G039200, Glyma.13G314400, Glyma.09G054900, Glyma.18G173100, Glyma.07G243800, Glyma.17G262500, Glyma.11G154800, Glyma.18G058900, Glyma.11G256200, Glyma.13G219100, Glyma.07G125700, Glyma.15G174300,
Glyma.01G172900, Glyma.18G154400, Glyma.05G056600, Glyma.19G027600, Glyma.11G129800, Glyma.04G174100, Glyma.20G151800, Glyma.13G166000, Glyma.07G166100, Glyma.13G358100, Glyma.09G041900, Glyma.03G088400, Glyma.13G044700, Glyma.20G041200, Glyma.02G013300, Glyma.20G017000, Glyma.15G243200, Glyma.20G054100, Glyma.07G197800, Glyma.05G112400, Glyma.13G104000, Glyma.15G259900, Glyma.05G232200, Glyma.01G065300, Glyma.03G080000,
Glyma.06G103100, Glyma.12G043300, Glyma.11G052000, Glyma.08G269000, Glyma.16G208600, Glyma.07G222900, Glyma.14G209200, Glyma.13G274100, Glyma.13G123500, Glyma.20G140400, Glyma.06G112000, Glyma.05G194100, Glyma.06G093200, Glyma.20G041900, Glyma.03G048000, Glyma.03G200400, Glyma.14G212400, Glyma.01G034000, Glyma.07G217100, Glyma.13G315600, Glyma.20G216300, Glyma.11G230800, Glyma.19G237900, Glyma.10G112000, Glyma.09G048600,
Glyma.07G244800, Glyma.14G018100, Glyma.14G071500, Glyma.05G007000, Glyma.12G120900, Glyma.06G270900, Glyma.17G125200, Glyma.15G141600, Glyma.08G264500, Glyma.03G083300, Glyma.06G139400, Glyma.08G041400, Glyma.15G174500, Glyma.13G076300, Glyma.02G000400, Glyma.10G102400, Glyma.06G216600, Glyma.12G181700, Glyma.05G131000, Glyma.17G011500, Glyma.02G148800, Glyma.14G166700, Glyma.09G009700, Glyma.07G118100, Glyma.08G006100,
Glyma.10G259600, Glyma.17G086200, Glyma.06G074200, Glyma.06G317000, Glyma.01G060300, Glyma.08G091600, Glyma.14G181900, Glyma.05G025300, Glyma.20G156600, Glyma.08G213300, Glyma.18G287100, Glyma.20G077900, Glyma.17G142700, Glyma.10G288800, Glyma.07G104500, Glyma.13G256000, Glyma.06G131700, Glyma.11G033400, Glyma.06G007500, Glyma.01G165600, Glyma.05G130900, Glyma.10G215500, Glyma.20G071200, Glyma.11G027400, Glyma.03G088800,
Glyma.20G041800, Glyma.05G040100, Glyma.02G005000, Glyma.13G148800, Glyma.20G046700, Glyma.20G246600, Glyma.05G102200, Glyma.13G040200, Glyma.03G239100, Glyma.08G183700, Glyma.02G176000, Glyma.19G198000, Glyma.05G224700, Glyma.09G026000, Glyma.04G021100, Glyma.06G019100, Glyma.19G062100, Glyma.18G086000, Glyma.15G175300, Glyma.02G303800, Glyma.08G044300, Glyma.17G152700, Glyma.13G323600, Glyma.13G362700, Glyma.09G036700,
Glyma.05G198900, Glyma.19G079900, Glyma.12G009700, Glyma.08G308500, Glyma.10G136700, Glyma.10G028300, Glyma.06G076600, Glyma.18G204000, Glyma.03G113900, Glyma.20G103500, Glyma.10G020500, Glyma.20G169200, Glyma.19G167600, Glyma.20G159400, Glyma.04G225400, Glyma.13G085800, Glyma.17G123800, Glyma.13G253300, Glyma.19G239300, Glyma.06G302300, Glyma.13G070000, Glyma.10G260000, Glyma.06G090900, Glyma.01G023200, Glyma.14G223900,
Glyma.18G172300, Glyma.18G093300, Glyma.15G105100, Glyma.20G072500, Glyma.07G043000, Glyma.15G174400, Glyma.15G050400, Glyma.15G154400, Glyma.15G074300, Glyma.08G250700, Glyma.11G253800, Glyma.18G131600, Glyma.17G237700, Glyma.11G177900, Glyma.06G140900, Glyma.08G144200, Glyma.U005900, Glyma.15G095200, Glyma.10G020300, Glyma.15G017100, Glyma.03G217000, Glyma.13G178200, Glyma.01G164700, Glyma.19G126600, Glyma.13G273300,
Glyma.02G298500, Glyma.10G090700, Glyma.11G013400, Glyma.15G174900, Glyma.19G084100, Glyma.08G034800, Glyma.08G050700, Glyma.06G046600, Glyma.04G207900, Glyma.10G273300, Glyma.07G162500, Glyma.12G024700, Glyma.13G137600, Glyma.13G108400, Glyma.07G044300, Glyma.20G047400, Glyma.13G128300, Glyma.13G316100, Glyma.08G075400, Glyma.15G269400, Glyma.03G155100, Glyma.15G005500, Glyma.18G225800, Glyma.10G170400, Glyma.19G090700,
Glyma.11G129700, Glyma.20G108600, Glyma.04G191900, Glyma.16G123200, Glyma.03G230700, Glyma.06G027700, Glyma.10G285500, Glyma.06G209500, Glyma.08G331600, Glyma.10G263000, Glyma.20G018900, Glyma.01G138300, Glyma.10G169600, Glyma.11G060000, Glyma.13G085900, Glyma.03G183800, Glyma.05G061500, Glyma.09G064300, Glyma.05G107200, Glyma.08G314100, Glyma.05G227800, Glyma.02G192700, Glyma.13G137900, Glyma.09G138200, Glyma.05G025100,
Glyma.16G204600, Glyma.13G095000, Glyma.05G039300, Glyma.11G087700, Glyma.15G226500, Glyma.10G192900, Glyma.11G083700, Glyma.01G145000, Glyma.17G177700, Glyma.03G203600, Glyma.19G217300, Glyma.09G028000, Glyma.16G212100, Glyma.19G219300, Glyma.06G140700, Glyma.08G305700, Glyma.08G072900, Glyma.09G132400, Glyma.18G004000, Glyma.19G007600, Glyma.07G110400, Glyma.19G063200, Glyma.10G275200, Glyma.19G173800, Glyma.03G101600,
Glyma.02G301100, Glyma.19G183500, Glyma.14G100700, Glyma.02G290900, Glyma.17G020900, Glyma.15G175700, Glyma.15G174800, Glyma.20G021900, Glyma.09G167100, Glyma.15G175400, Glyma.09G273600, Glyma.17G195100, Glyma.09G065300, Glyma.09G039900, Glyma.08G157000, Glyma.13G357400, Glyma.02G153800, Glyma.01G102700, Glyma.19G213100, Glyma.11G010000, Glyma.05G073600, Glyma.20G226800, Glyma.08G331300, Glyma.18G262900, Glyma.13G025400,
Glyma.02G103100, Glyma.07G219700, Glyma.05G177700, Glyma.08G357500, Glyma.17G097000, Glyma.18G157800, Glyma.13G294200, Glyma.15G184900, Glyma.10G111600, Glyma.02G295300, Glyma.08G331700, Glyma.12G185600, Glyma.17G056900, Glyma.14G003800, Glyma.01G138500, Glyma.08G255800, Glyma.03G106200, Glyma.14G109600, Glyma.02G169100, Glyma.03G160300, Glyma.12G007200, Glyma.14G187900, Glyma.05G057700, Glyma.16G174500, Glyma.16G075700,
Glyma.15G188100, Glyma.07G059500, Glyma.09G153900, Glyma.08G010300, Glyma.04G175900, Glyma.17G133500, Glyma.02G284500, Glyma.13G066800, Glyma.08G239800, Glyma.02G175900, Glyma.07G256000, Glyma.08G355300, Glyma.13G253000, Glyma.05G124600, Glyma.06G309200, Glyma.03G055000, Glyma.10G079600, Glyma.13G061400, Glyma.20G045000, Glyma.20G109800, Glyma.03G161200, Glyma.10G172000, Glyma.19G004400, Glyma.14G209300, Glyma.14G106800
